Organism: Amaranthus hypochondriacus
Source: PlantRegMap
Method: promoter scan with the factor's binding motif, no further support

Genes with the motif in their promoter (434):
AHYPO_000028, AHYPO_000031, AHYPO_000102, AHYPO_000125, AHYPO_000178, AHYPO_000250, AHYPO_000260, AHYPO_000300, AHYPO_000416, AHYPO_000418, AHYPO_000420, AHYPO_000493, AHYPO_000502, AHYPO_000565, AHYPO_000659, AHYPO_000871, AHYPO_000960, AHYPO_000966, AHYPO_000976, AHYPO_001074, AHYPO_001083, AHYPO_001280, AHYPO_001328, AHYPO_001411, AHYPO_001437,
AHYPO_001497, AHYPO_001517, AHYPO_001667, AHYPO_001694, AHYPO_001700, AHYPO_001721, AHYPO_001835, AHYPO_001931, AHYPO_001933, AHYPO_001946, AHYPO_002132, AHYPO_002159, AHYPO_002165, AHYPO_002170, AHYPO_002292, AHYPO_002303, AHYPO_002304, AHYPO_002393, AHYPO_002418, AHYPO_002567, AHYPO_002593, AHYPO_002637, AHYPO_002901, AHYPO_002926, AHYPO_002927,
AHYPO_002928, AHYPO_003063, AHYPO_003100, AHYPO_003190, AHYPO_003242, AHYPO_003279, AHYPO_003281, AHYPO_003406, AHYPO_003422, AHYPO_003442, AHYPO_003476, AHYPO_003479, AHYPO_003485, AHYPO_003487, AHYPO_003543, AHYPO_003569, AHYPO_003582, AHYPO_003666, AHYPO_003731, AHYPO_003744, AHYPO_003791, AHYPO_003806, AHYPO_003876, AHYPO_004032, AHYPO_004054,
AHYPO_004069, AHYPO_004072, AHYPO_004141, AHYPO_004218, AHYPO_004227, AHYPO_004269, AHYPO_004297, AHYPO_004378, AHYPO_004400, AHYPO_004431, AHYPO_004541, AHYPO_004544, AHYPO_004595, AHYPO_004638, AHYPO_004653, AHYPO_004791, AHYPO_004818, AHYPO_004957, AHYPO_004959, AHYPO_004994, AHYPO_005009, AHYPO_005050, AHYPO_005066, AHYPO_005146, AHYPO_005204,
AHYPO_005223, AHYPO_005282, AHYPO_005304, AHYPO_005455, AHYPO_005473, AHYPO_005549, AHYPO_005597, AHYPO_005604, AHYPO_005613, AHYPO_005706, AHYPO_005805, AHYPO_005808, AHYPO_005843, AHYPO_005848, AHYPO_005862, AHYPO_005916, AHYPO_005950, AHYPO_005954, AHYPO_006001, AHYPO_006408, AHYPO_006545, AHYPO_006632, AHYPO_006634, AHYPO_006781, AHYPO_006811,
AHYPO_006870, AHYPO_006926, AHYPO_006992, AHYPO_007099, AHYPO_007220, AHYPO_007228, AHYPO_007269, AHYPO_007286, AHYPO_007292, AHYPO_007386, AHYPO_007419, AHYPO_007564, AHYPO_007658, AHYPO_007674, AHYPO_007676, AHYPO_007743, AHYPO_007747, AHYPO_007781, AHYPO_007957, AHYPO_008109, AHYPO_008121, AHYPO_008211, AHYPO_008248, AHYPO_008336, AHYPO_008343,
AHYPO_008410, AHYPO_008447, AHYPO_008456, AHYPO_008529, AHYPO_008538, AHYPO_008724, AHYPO_008845, AHYPO_008886, AHYPO_008931, AHYPO_008938, AHYPO_008944, AHYPO_009078, AHYPO_009102, AHYPO_009103, AHYPO_009218, AHYPO_009389, AHYPO_009536, AHYPO_009575, AHYPO_009577, AHYPO_009586, AHYPO_009623, AHYPO_009673, AHYPO_009687, AHYPO_009710, AHYPO_009711,
AHYPO_009965, AHYPO_009966, AHYPO_009975, AHYPO_009988, AHYPO_010095, AHYPO_010122, AHYPO_010231, AHYPO_010420, AHYPO_010474, AHYPO_010493, AHYPO_010496, AHYPO_010513, AHYPO_010524, AHYPO_010525, AHYPO_010546, AHYPO_010577, AHYPO_010589, AHYPO_010718, AHYPO_010720, AHYPO_010843, AHYPO_011024, AHYPO_011047, AHYPO_011094, AHYPO_011173, AHYPO_011275,
AHYPO_011288, AHYPO_011293, AHYPO_011341, AHYPO_011383, AHYPO_011403, AHYPO_011474, AHYPO_011481, AHYPO_011498, AHYPO_011503, AHYPO_011588, AHYPO_011794, AHYPO_011825, AHYPO_011839, AHYPO_011869, AHYPO_011931, AHYPO_011966, AHYPO_011973, AHYPO_012039, AHYPO_012105, AHYPO_012214, AHYPO_012277, AHYPO_012308, AHYPO_012373, AHYPO_012389, AHYPO_012395,
AHYPO_012445, AHYPO_012480, AHYPO_012485, AHYPO_012651, AHYPO_012710, AHYPO_012714, AHYPO_012826, AHYPO_012962, AHYPO_012994, AHYPO_012998, AHYPO_013028, AHYPO_013049, AHYPO_013096, AHYPO_013191, AHYPO_013228, AHYPO_013284, AHYPO_013337, AHYPO_013360, AHYPO_013368, AHYPO_013374, AHYPO_013387, AHYPO_013497, AHYPO_013515, AHYPO_013518, AHYPO_013530,
AHYPO_013618, AHYPO_013634, AHYPO_013668, AHYPO_013908, AHYPO_013973, AHYPO_014058, AHYPO_014077, AHYPO_014082, AHYPO_014135, AHYPO_014164, AHYPO_014181, AHYPO_014186, AHYPO_014275, AHYPO_014348, AHYPO_014396, AHYPO_014425, AHYPO_014468, AHYPO_014504, AHYPO_014567, AHYPO_014581, AHYPO_014623, AHYPO_014668, AHYPO_014818, AHYPO_014857, AHYPO_014878,
AHYPO_014905, AHYPO_014948, AHYPO_014955, AHYPO_015010, AHYPO_015237, AHYPO_015258, AHYPO_015284, AHYPO_015337, AHYPO_015352, AHYPO_015400, AHYPO_015431, AHYPO_015439, AHYPO_015456, AHYPO_015477, AHYPO_015492, AHYPO_015587, AHYPO_015588, AHYPO_015607, AHYPO_015627, AHYPO_015660, AHYPO_015662, AHYPO_015668, AHYPO_015682, AHYPO_015832, AHYPO_015951,
AHYPO_015999, AHYPO_016102, AHYPO_016112, AHYPO_016215, AHYPO_016218, AHYPO_016288, AHYPO_016296, AHYPO_016335, AHYPO_016339, AHYPO_016349, AHYPO_016368, AHYPO_016389, AHYPO_016487, AHYPO_016508, AHYPO_016539, AHYPO_016629, AHYPO_016727, AHYPO_016831, AHYPO_016836, AHYPO_016852, AHYPO_016866, AHYPO_016867, AHYPO_016921, AHYPO_017014, AHYPO_017019,
AHYPO_017081, AHYPO_017087, AHYPO_017161, AHYPO_017261, AHYPO_017313, AHYPO_017329, AHYPO_017346, AHYPO_017560, AHYPO_017570, AHYPO_017774, AHYPO_017860, AHYPO_017888, AHYPO_017997, AHYPO_018013, AHYPO_018068, AHYPO_018074, AHYPO_018099, AHYPO_018106, AHYPO_018147, AHYPO_018169, AHYPO_018174, AHYPO_018193, AHYPO_018391, AHYPO_018425, AHYPO_018431,
AHYPO_018469, AHYPO_018479, AHYPO_018486, AHYPO_018512, AHYPO_018543, AHYPO_018574, AHYPO_018625, AHYPO_018663, AHYPO_018714, AHYPO_018738, AHYPO_018915, AHYPO_018996, AHYPO_019002, AHYPO_019013, AHYPO_019016, AHYPO_019115, AHYPO_019120, AHYPO_019122, AHYPO_019139, AHYPO_019246, AHYPO_019334, AHYPO_019368, AHYPO_019409, AHYPO_019475, AHYPO_019544,
AHYPO_019553, AHYPO_019663, AHYPO_019729, AHYPO_019734, AHYPO_019846, AHYPO_019892, AHYPO_019944, AHYPO_019997, AHYPO_020011, AHYPO_020148, AHYPO_020162, AHYPO_020228, AHYPO_020238, AHYPO_020243, AHYPO_020272, AHYPO_020289, AHYPO_020305, AHYPO_020323, AHYPO_020346, AHYPO_020362, AHYPO_020384, AHYPO_020407, AHYPO_020410, AHYPO_020470, AHYPO_020668,
AHYPO_020744, AHYPO_020822, AHYPO_020944, AHYPO_021008, AHYPO_021015, AHYPO_021061, AHYPO_021108, AHYPO_021119, AHYPO_021168, AHYPO_021354, AHYPO_021362, AHYPO_021414, AHYPO_021428, AHYPO_021575, AHYPO_021585, AHYPO_021671, AHYPO_021789, AHYPO_021861, AHYPO_022141, AHYPO_022202, AHYPO_022263, AHYPO_022289, AHYPO_022291, AHYPO_022438, AHYPO_022525,
AHYPO_022649, AHYPO_022663, AHYPO_022672, AHYPO_022712, AHYPO_022831, AHYPO_022852, AHYPO_022994, AHYPO_022997, AHYPO_023035

Regulon: AHYPO_000115 targets
